Organism: Duganella flavida. Proteins placed by automatic annotation (unreviewed entries).

Member: glycerol-3-phosphate dehydrogenase [NAD(P)(+)] (EC 1.1.1.94); glycerol-3-phosphate dehydrogenase (NAD(+)) (EC 1.1.1.8). Genes: gpsA (GTP46_02185, A0A6L8K1Z7)
  sn-glycerol 3-phosphate + NAD(+) = dihydroxyacetone phosphate + NADH + H(+) [RHEA:11092]
  sn-glycerol 3-phosphate + NADP(+) = dihydroxyacetone phosphate + NADPH + H(+) [RHEA:11096]

Pathway: glycerophospholipid metabolism (membrane lipid metabolism) in Duganella flavida.
